UDP-alpha-D-glucuronate biosynthesis in Rotaria sordida

Class: Nucleotide-sugar biosynthesis. Proteins placed by automatic annotation (unreviewed entries).

Sub-pathway: UDP-alpha-D-glucuronate from UDP-alpha-D-glucose
Step 1 of 1: UDP-glucose 6-dehydrogenase (EC 1.1.1.22). Genes: JXQ802_LOCUS6584 (A0A813WHG1), JXQ802_LOCUS6725 (A0A814D0U7), JXQ802_LOCUS29000 (A0A814NRX4), JXQ802_LOCUS29168 (A0A815D831)
  UDP-alpha-D-glucose + 2 NAD(+) + H2O = UDP-alpha-D-glucuronate + 2 NADH + 3 H(+) [RHEA:23596]
